Purine catabolism in Eubacterium dolichum DSM 3991
Subsystem of AGORA2 Eubacterium dolichum DSM 3991, a genome-scale metabolic model of Eubacterium dolichum DSM 3991, version 2.01. It holds 9 reactions and 6 genes.

1. 5aizc decarboxylase (5AIZCDC), EC 4.1.1.21
   5-amino-1-(5-phospho-D-ribosyl)imidazole-4-carboxylate + proton → 5-amino-1-(5-phospho-D-ribosyl)imidazole + Carbon dioxide  (cytosol)
   Genes: 428127.7.peg.810

2. 5-Nucleotidase (IMP) (NTD11), EC 3.1.3.5, 3.1.3.99
   Water + IMP → Inosine + hydrogenphosphate  (cytosol)
   Genes: 428127.7.peg.1048

3. Purine-Nucleoside Phosphorylase (Inosine) (PUNP5), EC 2.4.2.1, 2.4.2.15
   Inosine + hydrogenphosphate ⇌ Hypoxanthine + alpha-D-Ribose 1-phosphate  (cytosol)
   Genes: 428127.7.peg.1604

4. Purine-Nucleoside Phosphorylase (Deoxyinosine) (PUNP6), EC 2.4.2.1, 2.4.2.4
   Deoxyinosine + hydrogenphosphate ⇌ 2-Deoxy-D-ribose 1-phosphate + Hypoxanthine  (cytosol)
   Genes: 428127.7.peg.1604

5. Purine-Nucleoside Phosphorylase (Deoxyadenosine) (PUNP2), EC 2.4.2.1
   2-deoxyadenosine + hydrogenphosphate ⇌ 2-Deoxy-D-ribose 1-phosphate + Adenine  (cytosol)
   Genes: 428127.7.peg.1604

6. Purine-Nucleoside Phosphorylase (Deoxyguanosine) (PUNP4), EC 2.4.2.1, 2.4.2.4
   Deoxyguanosine + hydrogenphosphate ⇌ 2-Deoxy-D-ribose 1-phosphate + Guanine  (cytosol)
   Genes: 428127.7.peg.1604

7. Purine-Nucleoside Phosphorylase (Guanosine) (PUNP3), EC 2.4.2.1, 2.4.2.15
   Guanosine + hydrogenphosphate ⇌ Guanine + alpha-D-Ribose 1-phosphate  (cytosol)
   Genes: 428127.7.peg.1604

8. xanthine phosphoribosyltransferase (XPPT), EC 2.4.2.22, 2.4.2.8
   5-Phospho-alpha-D-ribose 1-diphosphate + Xanthine → Diphosphate + Xanthosine 5-phosphate  (cytosol)
   Genes: 428127.7.1734.peg

9. Xanthine phosphoribosyltransferase, reversible (XPPTr), EC 2.4.2.22, 2.4.2.8
   Diphosphate + Xanthosine 5-phosphate ⇌ 5-Phospho-alpha-D-ribose 1-diphosphate + Xanthine  (cytosol)
   Genes: 428127.7.peg.1734 or 428127.7.peg.1913

Genes: 428127.7.peg.810, 428127.7.peg.1048, 428127.7.peg.1604, 428127.7.1734.peg, 428127.7.peg.1734, 428127.7.peg.1913